Organism: Pseudomonas cavernae. Proteins placed by automatic annotation (unreviewed entries).

Sub-pathway: (S)-tetrahydrodipicolinate from L-aspartate
Step 1 of 4: aspartate kinase (EC 2.7.2.4). Genes: D3880_07880 (A0A385Z0U6)
  L-aspartate + ATP = 4-phospho-L-aspartate + ADP [RHEA:23776]
Step 2 of 4: aspartate-semialdehyde dehydrogenase (EC 1.2.1.11). Genes: asd (D3880_14710, A0A385Z6C7)
  L-aspartate 4-semialdehyde + phosphate + NADP(+) = 4-phospho-L-aspartate + NADPH + H(+) [RHEA:24284]
Step 3 of 4: 4-hydroxy-tetrahydrodipicolinate synthase (EC 4.3.3.7). Genes: dapA (D3880_07300, A0A385Z370)
  L-aspartate 4-semialdehyde + pyruvate = (2S,4S)-4-hydroxy-2,3,4,5-tetrahydrodipicolinate + H2O + H(+) [RHEA:34171]
Step 4 of 4: 4-hydroxy-tetrahydrodipicolinate reductase (EC 1.17.1.8). Genes: dapB (D3880_04195, A0A385YYY5)
  (S)-2,3,4,5-tetrahydrodipicolinate + NAD(+) + H2O = (2S,4S)-4-hydroxy-2,3,4,5-tetrahydrodipicolinate + NADH + H(+) [RHEA:35323]
  (S)-2,3,4,5-tetrahydrodipicolinate + NADP(+) + H2O = (2S,4S)-4-hydroxy-2,3,4,5-tetrahydrodipicolinate + NADPH + H(+) [RHEA:35331]

Sub-pathway: LL-2,6-diaminopimelate from (S)-tetrahydrodipicolinate (succinylase route)
Step 1 of 3: 2,3,4,5-tetrahydropyridine-2,6-dicarboxylate N-succinyltransferase (EC 2.3.1.117). Genes: dapD (D3880_06610, A0A385Z2F5)
  (S)-2,3,4,5-tetrahydrodipicolinate + succinyl-CoA + H2O = (S)-2-succinylamino-6-oxoheptanedioate + CoA [RHEA:17325]
Step 3 of 3: succinyl-diaminopimelate desuccinylase (EC 3.5.1.18). Genes: dapE (D3880_06580, A0A385Z1Q5)
  N-succinyl-(2S,6S)-2,6-diaminopimelate + H2O = (2S,6S)-2,6-diaminopimelate + succinate [RHEA:22608]

Sub-pathway: DL-2,6-diaminopimelate from LL-2,6-diaminopimelate
Step 1 of 1: diaminopimelate epimerase (EC 5.1.1.7). Genes: dapF (D3880_21560, A0A385Z8A4)
  (2S,6S)-2,6-diaminopimelate = meso-2,6-diaminopimelate [RHEA:15393]

Sub-pathway: L-lysine from DL-2,6-diaminopimelate
Step 1 of 1: diaminopimelate decarboxylase (EC 4.1.1.20). Genes: lysA (D3880_21555, A0A385Z664)
  meso-2,6-diaminopimelate + H(+) = L-lysine + CO2 [RHEA:15101]

Pathway: L-lysine biosynthesis via DAP pathway (amino-acid biosynthesis) in Pseudomonas cavernae.
